L-phenylalanine biosynthesis in Alkalibaculum sporogenes

Class: Amino-acid biosynthesis. Proteins placed by automatic annotation (unreviewed entries).

Sub-pathway: phenylpyruvate from prephenate
Step 1 of 1: prephenate dehydratase (EC 4.2.1.51). Genes: pheA (GC105_12600, A0A6A7KAT0)
  prephenate + H(+) = 3-phenylpyruvate + CO2 + H2O [RHEA:21648]
